Target: Pttg1ip
Organism: Rattus norvegicus (translated from human by orthology)
Identifier: Q6P767
Protein name: Pituitary tumor-transforming gene 1 protein-interacting protein

Regulation collected from pathway and interaction resources:
- Src (Proto-oncogene tyrosine-protein kinase Src) activates Pttg1ip [PhosphoSite, REACH, RLIMS-P, SIGNOR, Sparser, iPTMnet; PMID 23678037, 27603901]
- A0A0G2JSI8 regulates transcription of Pttg1ip [HTRIdb; PMID 20610535]
- Pttg1 (Securin) induces transcription of Pttg1ip [TRRUST; PMID 15886233]
- Runx2 induces transcription of Pttg1ip [ExTRI, NTNU.Curated; PMID 15190888]
- Phosphorylation at Tyr171 by Src [PhosphoSite, REACH, RLIMS-P, Sparser; PMID 23678037, 27603901]
- Binding partners, no direction known: Pttg1 [HPRD, Lit-BM-17; PMID 10781616]